Organism: Ralstonia insidiosa. Proteins placed by automatic annotation (unreviewed entries).

Sub-pathway: (R)-lactate from methylglyoxal
Step 1 of 2: lactoylglutathione lyase (EC 4.4.1.5). Genes: A9Y76_02355 (A0A191ZTI2)
  (R)-S-lactoylglutathione = methylglyoxal + glutathione [RHEA:19069]
Step 2 of 2: hydroxyacylglutathione hydrolase (EC 3.1.2.6). Genes: gloB (A9Y76_05850, A0A191ZV40)
  an S-(2-hydroxyacyl)glutathione + H2O = a 2-hydroxy carboxylate + glutathione + H(+) [RHEA:21864]

Pathway: methylglyoxal degradation (secondary metabolite metabolism) in Ralstonia insidiosa.
